# RNA biosynthesis > transcriptional regulation > transcription factor (FRS/FRF)

Organism: Actinidia chinensis
Source: MapMan bin assignment (PLAZA 5.0)

Genes assigned to this bin (20):
- Actinidia11902
- Actinidia24624
- Actinidia35982
- Actinidia23351
- Actinidia09788
- Actinidia08025
- Actinidia03110
- Actinidia21420
- Actinidia01733
- Actinidia26118
- Actinidia02450
- Actinidia15747
- Actinidia27603
- Actinidia00156
- Actinidia22333
- Actinidia00157
- Actinidia34597
- Actinidia34694
- Actinidia08791
- Actinidia30001

Identifier: 15.5.44
Parent bin: RNA biosynthesis > transcriptional regulation
